# Phenylalanine metabolism - Brevibacillus brevis
KEGG pathway bbe00360
Organism: Brevibacillus brevis (Prokaryotes > Bacteria > Bacilli > Brevibacillus)
Derived from the reference map by orthology, which does not show that the pathway is active here.
Class: Metabolism > Amino acid metabolism

## Phenylacetate degradation, phenylaxetate => acetyl-CoA/succinyl-CoA (module M00878, partly present)
(1) Phenylacetic acid => Phenylacetyl-CoA. ATP + Phenylacetic acid + CoA <=> AMP + Diphosphate + Phenylacetyl-CoA (R02539, EC 6.2.1.30). Catalysed by phenylacetate-CoA ligase: paaK (BBR47_50030).
(2) Phenylacetyl-CoA => 2-(1,2-Epoxy-1,2-dihydrophenyl)acetyl-CoA. Phenylacetyl-CoA + Oxygen + NADPH + H+ <=> 2-(1,2-Epoxy-1,2-dihydrophenyl)acetyl-CoA + H2O + NADP+ (R09838, EC 1.14.13.149). Catalysed by ring-1,2-phenylacetyl-CoA epoxidase subunit PaaA: paaA (BBR47_49880); ring-1,2-phenylacetyl-CoA epoxidase subunit PaaB: paaB (BBR47_49870); ring-1,2-phenylacetyl-CoA epoxidase subunit PaaC: paaC (BBR47_49860); ring-1,2-phenylacetyl-CoA epoxidase subunit PaaD: paaD (BBR47_49850).
(3) 2-(1,2-Epoxy-1,2-dihydrophenyl)acetyl-CoA <=> 2-Oxepin-2(3H)-ylideneacetyl-CoA (R09837, EC 5.3.3.18). Catalysed by 2-(1,2-epoxy-1,2-dihydrophenyl)acetyl-CoA isomerase: BBR47_28540, BBR47_37400, paaG (BBR47_50010).
(4) 2-Oxepin-2(3H)-ylideneacetyl-CoA => 3-Oxo-5,6-dehydrosuberyl-CoA semialdehyde. Reaction R09836. No gene is listed for this step.
(5) 3-Oxo-5,6-dehydrosuberyl-CoA semialdehyde => 3-Oxo-5,6-dehydrosuberyl-CoA. Reaction R09820. No gene is listed for this step.
(6) 3-Oxo-5,6-dehydrosuberyl-CoA => 5-Carboxy-2-pentenoyl-CoA. 3-Oxo-5,6-dehydrosuberyl-CoA + CoA <=> 5-Carboxy-2-pentenoyl-CoA + Acetyl-CoA (R09839, EC 2.3.1.223). Catalysed by 2-(1,2-epoxy-1,2-dihydrophenyl)acetyl-CoA isomerase: BBR47_28540, BBR47_37400, paaG.
(7) 5-Carboxy-2-pentenoyl-CoA => (3S)-3-Hydroxyadipyl-CoA. 5-Carboxy-2-pentenoyl-CoA + H2O <=> (3S)-3-Hydroxyadipyl-CoA (R06942, EC 4.2.1.17). Catalysed by enoyl-CoA hydratase: paaF (BBR47_50020).
(8) (3S)-3-Hydroxyadipyl-CoA => 3-Oxoadipyl-CoA. (3S)-3-Hydroxyadipyl-CoA + NAD+ <=> 3-Oxoadipyl-CoA + NADH + H+ (R06941, EC 1.1.1.157). Catalysed by 3-hydroxybutyryl-CoA dehydrogenase: BBR47_11730, BBR47_49990, paaH (BBR47_50000), mmgB (BBR47_54980).
(9) 3-Oxoadipyl-CoA => Succinyl-CoA. Reaction R00829. No gene is listed for this step.

## Further reactions
  2-Hydroxy-2,4-pentadienoate => 4-Hydroxy-2-oxopentanoate. 2-Hydroxy-2,4-pentadienoate + H2O <=> 4-Hydroxy-2-oxopentanoate (R02601, EC 4.2.1.80). Catalysed by 2-keto-4-pentenoate hydratase: BBR47_29760.
  4-Hydroxy-2-oxopentanoate => Acetaldehyde. Acetaldehyde + Pyruvate <=> 4-Hydroxy-2-oxopentanoate (R00750, EC 4.1.3.39). Catalysed by 4-hydroxy 2-oxovalerate aldolase: BBR47_29780.
  Acetaldehyde <=> Acetyl-CoA. Acetaldehyde + CoA + NAD+ <=> Acetyl-CoA + NADH + H+ (R00228, EC 1.2.1.10). Catalysed by acetaldehyde dehydrogenase: BBR47_29770.
  Phenylacetyl-CoA => Phenylacetic acid. Phenylacetyl-CoA + H2O <=> Phenylacetic acid + CoA (R09840, EC 3.1.2.-). Catalysed by acyl-CoA thioesterase: paaI (BBR47_50060).
  Phenylpyruvate <=> L-Phenylalanine. L-Phenylalanine + 2-Oxoglutarate <=> Phenylpyruvate + L-Glutamate (R00694, EC 2.6.1.9). Catalysed by histidinol-phosphate aminotransferase: hisC (BBR47_24790).
  Phenylpyruvate => 2-Hydroxyphenylacetate. Phenylpyruvate + Oxygen <=> 2-Hydroxyphenylacetate + CO2 (R01372, EC 1.13.11.27). Catalysed by 4-hydroxyphenylpyruvate dioxygenase: BBR47_43440.
  D-Phenylalanine <=> Phenylpyruvate. D-Phenylalanine + 2-Oxoglutarate <=> Phenylpyruvate + D-Glutamate (R01582, EC 2.6.1.21). Catalysed by D-alanine transaminase: dat (BBR47_23020).
  L-Phenylalanine => Phenylpyruvate. L-Phenylalanine + H2O + Oxygen <=> Phenylpyruvate + Ammonia + Hydrogen peroxide (R00689, EC 1.4.3.2). Catalysed by L-amino-acid oxidase: BBR47_39680.
  2-Phenylacetamide => Phenylacetic acid. 2-Phenylacetamide + H2O <=> Phenylacetic acid + Ammonia (R02540, EC 3.5.1.4). Catalysed by amidase: BBR47_25460, BBR47_50670, BBR47_52900.
  L-Phenylalanine => 2-Phenylacetamide. L-Phenylalanine + Oxygen <=> 2-Phenylacetamide + CO2 (R00698, EC 1.11.1.21). Catalysed by catalase-peroxidase: BBR47_28730.
